# Carbon fixation in photosynthetic organisms - Streptomyces vinaceusdrappus
KEGG pathway svq00710
Organism: Streptomyces vinaceusdrappus (Prokaryotes > Bacteria > Actinomycetota > Streptomyces)
Projected from a reference pathway through KEGG orthologs, so not all of it need apply to this organism.
Only part of this genome's gene assignments is listed here.
Class: Metabolism > Energy metabolism

C4-dicarboxylic acid cycle, NADP - malic enzyme type (module M00172, partly present)
Step 1: Phosphoenolpyruvate => Oxaloacetate. Orthophosphate + Oxaloacetate <=> H2O + Phosphoenolpyruvate + CO2 (R00345, EC 4.1.1.31). Catalysed by phosphoenolpyruvate carboxylase: ppc (N6Q81_14640).
Step 2: Oxaloacetate => (S)-Malate. Reaction R00343.
Step 3: (S)-Malate <=> Pyruvate + CO2. Reaction R00216.
Step 4: Pyruvate => Phosphoenolpyruvate. ATP + Pyruvate + Orthophosphate <=> AMP + Phosphoenolpyruvate + Diphosphate (R00206, EC 2.7.9.1). Catalysed by pyruvate, orthophosphate dikinase: ppdK (N6Q81_00510), ppdK (N6Q81_11650).

Further reactions
- D-Fructose 1,6-bisphosphate => D-Fructose 6-phosphate. D-Fructose 1,6-bisphosphate + H2O <=> D-Fructose 6-phosphate + Orthophosphate (R00762, EC 3.1.3.11). Catalysed by fructose-1,6-bisphosphatase II: glpX (N6Q81_22665).
- D-Erythrose 4-phosphate + D-Fructose 6-phosphate => Sedoheptulose 7-phosphate + D-Glyceraldehyde 3-phosphate. Sedoheptulose 7-phosphate + D-Glyceraldehyde 3-phosphate <=> D-Erythrose 4-phosphate + D-Fructose 6-phosphate (R08575, EC 2.2.1.2). Catalysed by transaldolase: tal (N6Q81_09165), tal (N6Q81_29195).
- D-Ribose 5-phosphate <=> D-Ribulose 5-phosphate (R01056, EC 5.3.1.6). Catalysed by ribose 5-phosphate isomerase B: N6Q81_05605.
- D-Xylulose 5-phosphate => D-Ribulose 5-phosphate. D-Ribulose 5-phosphate <=> D-Xylulose 5-phosphate (R01529, EC 5.1.3.1). Catalysed by ribulose-phosphate 3-epimerase: rpe (N6Q81_06740).
